A KEGG organism pathway
Organism: Candidatus Nitricoxidivorans perseverans (Prokaryotes > Bacteria > Betaproteobacteria > Nitricoxidivorans)
Derived from the reference map by orthology, which does not show that the pathway is active here.

[Interactions and regulation (reference wiring, genes placed by orthology)]
* OHM77_04140 [iscS]/OHM77_04145 [iscS] activates OHM77_12750 [TST].
* OHM77_04140 [iscS]/OHM77_04145 [iscS] activates OHM77_12560 [tusA].
* OHM77_12560 [tusA] activates tusD.
* tusD activates tusC.
* moaD binds moeB.
* moaD activates moaE.
* OHM77_04140 [iscS]/OHM77_04145 [iscS] activates moeB.
* tusB activates tusC.

[Genes]
* OHM77_04140: IscS subfamily cysteine desulfurase [K04487; EC 2.8.1.7]
* OHM77_04145: cysteine desulfurase [K04487; EC 2.8.1.7]
* OHM77_12750: sulfurtransferase [K01011; EC 2.8.1.1, 2.8.1.2]
* OHM77_12560: sulfurtransferase TusA family protein [K04085; EC 2.8.1.-]
* tusB (OHM77_04475): sulfurtransferase complex subunit TusB [K07237]
* tusC (OHM77_04470): sulfurtransferase complex subunit TusC [K07236]
* tusD (OHM77_04465): sulfurtransferase complex subunit TusD [K07235; EC 2.8.1.-]
* mnmA (OHM77_06225): tRNA 2-thiouridine(34) synthase MnmA [K00566; EC 2.8.1.13]
* moaE (OHM77_01750): molybdopterin synthase catalytic subunit MoaE [K03635; EC 2.8.1.12]
* moaA (OHM77_01820): GTP 3',8-cyclase MoaA [K03639; EC 4.1.99.22]
* moaD (OHM77_01745): molybdopterin converting factor subunit 1 [K03636]
* moeB (OHM77_10835): molybdopterin-synthase adenylyltransferase MoeB [K21029; EC 2.7.7.80]
* moaC (OHM77_12485): cyclic pyranopterin monophosphate synthase MoaC [K03637; EC 4.6.1.17]
* mog (OHM77_07345): molybdopterin adenylyltransferase [K03831; EC 2.7.7.75]
* thiS (OHM77_07820): sulfur carrier protein ThiS [K03154]

Name of this pathway: Sulfur relay system - Candidatus Nitricoxidivorans perseverans
KEGG pathway npv04122
Class: Genetic Information Processing > Folding, sorting and degradation
